Organism: Paenilisteria riparia FSL S10-1204. Proteins placed by automatic annotation (unreviewed entries).

Sub-pathway: D-alanine from L-alanine
Step 1 of 1: alanine racemase (EC 5.1.1.1). Genes: alr (PRIP_05358, W7DCQ2)
  L-alanine = D-alanine [RHEA:20249]

Pathway: D-alanine biosynthesis (amino-acid biosynthesis) in Paenilisteria riparia FSL S10-1204.
